Nitrogen metabolism in Devosia epidermidihirudinis E84
Subsystem of EMBL GEMs Devosia epidermidihirudinis E84, a genome-scale metabolic model of Devosia epidermidihirudinis E84. It holds 4 reactions and 5 genes.
The model file names no subsystems; reactions are grouped by the subsystem or pathway that their identifiers have in BiGG, VMH, KEGG or MetaCyc, so a group may be only a fragment of its pathway.

1. Allantoinase, EC 3.5.2.5
   Allantoin + H2O → Allantoate + H+  (cytosol)
   Genes: WP_046137351.1 or WP_046139121.1

2. GLYCL 2, EC 2.1.2.10
   CO2 + 5,10-Methylenetetrahydrofolate + NADH + Ammonium → Glycine + NAD+ + 5,6,7,8-Tetrahydrofolate  (cytosol)
   Genes: WP_046137716.1

3. Carboxylic acid dissociation
   CO2 + H2O ⇌ Carbonic acid  (cytosol)
   Genes: WP_046139609.1

4. Ureidoglycolate hydrolase, EC 3.5.3.19
   2 H+ + H2O + (-)-Ureidoglycolate → CO2 + Glyoxylate + 2 Ammonium  (cytosol)
   Genes: WP_046137346.1

Genes: WP_046137351.1, WP_046139121.1, WP_046137716.1, WP_046139609.1, WP_046137346.1